Tetrahydrofolate biosynthesis in Arthrobacter livingstonensis

Class: Cofactor biosynthesis. Proteins placed by automatic annotation (unreviewed entries).

Sub-pathway: 2-amino-4-hydroxy-6-hydroxymethyl-7,8-dihydropteridine diphosphate from 7,8-dihydroneopterin triphosphate
Step 3 of 4: dihydroneopterin aldolase (EC 4.1.2.25). Genes: folB (CVV68_12650, A0A2V5L937)
  7,8-dihydroneopterin = 6-hydroxymethyl-7,8-dihydropterin + glycolaldehyde [RHEA:10540]
Step 4 of 4: 2-amino-4-hydroxy-6-hydroxymethyldihydropteridine diphosphokinase (EC 2.7.6.3). Genes: folK (CVV68_12655, A0A2V5L6A0)
  6-hydroxymethyl-7,8-dihydropterin + ATP = (7,8-dihydropterin-6-yl)methyl diphosphate + AMP + H(+) [RHEA:11412]

Sub-pathway: 7,8-dihydrofolate from 2-amino-4-hydroxy-6-hydroxymethyl-7,8-dihydropteridine diphosphate and 4-aminobenzoate
Step 1 of 2: dihydropteroate synthase (EC 2.5.1.15). Genes: folP (CVV68_12645, A0A2V5LAZ0)
  (7,8-dihydropterin-6-yl)methyl diphosphate + 4-aminobenzoate = 7,8-dihydropteroate + diphosphate [RHEA:19949]

Not placed at a step:
Other members. Genes: folP (CVV68_02460, A0A2V5LCL3), CVV68_11295 (A0A2V5LJK0)
